Organism: Manihot esculenta
Source: MapMan bin assignment (MapMan store resource 540)

Genes assigned to this bin (1):
- LOC110609240 (3-dehydroquinate synthase, chloroplastic)

MapMan bin: Amino acid metabolism > shikimate group amino acid biosynthesis > shikimate pathway > 3-dehydroquinate synthase (DHQS)
Identifier: 4.5.1.2
Parent bin: Amino acid metabolism > shikimate group amino acid biosynthesis > shikimate pathway
